Protoporphyrin-IX biosynthesis in Streptomyces griseoruber

Class: Porphyrin-containing compound metabolism. Proteins placed by automatic annotation (unreviewed entries).

Sub-pathway: 5-aminolevulinate from L-glutamyl-tRNA(Glu)
Step 1 of 2: glutamyl-tRNA reductase (EC 1.2.1.70). Genes: hemA (AQJ64_40670, A0A101SL53)
  (S)-4-amino-5-oxopentanoate + tRNA(Glu) + NADP(+) = L-glutamyl-tRNA(Glu) + NADPH + H(+) [RHEA:12344]
Step 2 of 2: glutamate-1-semialdehyde 2,1-aminomutase (EC 5.4.3.8). Genes: hemL (AQJ64_40885, A0A124I0X2)
  (S)-4-amino-5-oxopentanoate = 5-aminolevulinate [RHEA:14265]

Sub-pathway: coproporphyrinogen-III from 5-aminolevulinate
Step 1 of 4: porphobilinogen synthase (EC 4.2.1.24). Genes: AQJ64_40695 (A0A117R7V7)
  2 5-aminolevulinate = porphobilinogen + 2 H2O + H(+) [RHEA:24064]
Step 4 of 4: uroporphyrinogen decarboxylase (EC 4.1.1.37). Genes: hemE (AQJ64_01230, A0A124I5A4)
  uroporphyrinogen III + 4 H(+) = coproporphyrinogen III + 4 CO2 [RHEA:19865]
